One subsystem of EMBL GEMs Piscibacillus halophilus DSM 21633, a genome-scale metabolic model of Piscibacillus halophilus DSM 21633: 5 reactions and 2 genes.
The model file names no subsystems; reactions are grouped by the subsystem or pathway that their identifiers have in BiGG, VMH, KEGG or MetaCyc, so a group may be only a fragment of its pathway.

reaction | equation | compartment | EC | gene rule | PMID
FMNH2 dependent monooxygenase | Reduced FMN + O2 + Taurine -> Aminoacetaldehyde + FMN + H+ + H2O + Sulfite | cytosol | - | WP_091774701.1 | -
Aminoacetaldehyde oxidation | Aminoacetaldehyde + H2O + NAD+ -> Glycine + 2 H+ + NADH | cytosol | - | WP_091772853.1 | -
Thiosulfate Reductase | 2 Reduced glutathione + Thiosulfate <-> Oxidized glutathione + Hydrogen sulfide + Sulfite | cytosol | 2.8.1.3 | - | -
Metanesulfonate reductase  NADPH2 | 3 H2O + 3 NADP+ + Methanethiol <-> 4 H+ + Methanesulfonate + 3 NADPH | cytosol | 1.8.2.2 | - | -
PAPSSH | H2O + 3'-Phosphoadenylyl sulfate -> 2 H+ + Adenosine 3',5'-bisphosphate + Sulfate | cytosol | 3.6.2.2 | - | -

Subsystem: Sulfur metabolism